A KEGG organism pathway
Organism: Leptinotarsa decemlineata (Colorado potato beetle) (Eukaryotes > Animals > Insects > Coleoptera)
Projected from a reference pathway through KEGG orthologs, so not all of it need apply to this organism.

Interactions and regulation (reference wiring, genes placed by orthology):
Key: -> activation, -| inhibition, => induced expression, =| repressed expression, --- binding, -+- dissociation, ..> indirect effect, -/- lost interaction, ... state change.
Egfr -> drk
Sos --- drk
Ras85D --- drk
Ras85D -> Raf
Raf phosphorylates Dsor1
Dsor1 phosphorylates rl
rl phosphorylates pnt
rl -| aop
pnt -| br

Genes:
Egfr (111509620): epidermal growth factor receptor [K04361; EC 2.7.10.1]
drk (111507805): protein enhancer of sevenless 2B [K04364]
Sos (111504203): protein son of sevenless isoform X1 [K03099]
Ras85D (111506497): GTPase HRas [K07827]
Raf (111502655): raf homolog serine/threonine-protein kinase phl isoform X1 [K04365; EC 2.7.11.1]
Dsor1 (111509423): dual specificity mitogen-activated protein kinase kinase dSOR1 [K04368; EC 2.7.12.2]
rl (111515483): mitogen-activated protein kinase 1 [K04371; EC 2.7.11.24]
aop (111517936): ets DNA-binding protein pokkuri [K03211]
pnt (111509544): ETS-like protein pointed [K02678]
br (111509688): broad-complex core protein isoforms 1/2/3/4/5 isoform X1 [K02174]
N (111503672): neurogenic locus Notch protein isoform X1 [K02599]
egh (111514795): beta-1,4-mannosyltransferase egh [K02359; EC 2.4.1.-]
brn (111514425): beta-1,3-galactosyltransferase brn [K02175; EC 2.4.1.62, 2.4.1.-]
orb (111502879): cytoplasmic polyadenylation element-binding protein 1 [K02602]
111508642: cytoplasmic polyadenylation element-binding protein 2-like [K02602]
aub (111505514): piwi-like protein Siwi [K02156]
AGO3 (111510264): piwi-like protein Ago3 [K02156]
111503360: RNA-binding protein squid-like [K03102]
111503813: RNA-binding protein squid-like [K03102]
sqd (111506199): RNA-binding protein squid-like [K03102]
111513992: RNA-binding protein squid-like [K03102]
111515769: RNA-binding protein squid-like isoform X1 [K03102]
111516020: RNA-binding protein squid-like [K03102]
111505991: CUGBP Elav-like family member 1 [K02177]
capu (111514220): formin-2-like [K02184]
spir (111511957): protein spire [K02098]

The pathway described above: Dorso-ventral axis formation - Leptinotarsa decemlineata (Colorado potato beetle)
KEGG pathway ldc04320
Class: Organismal Systems > Development and regeneration
